UDP-N-acetyl-alpha-D-glucosamine biosynthesis in Chelatococcus composti

Class: Nucleotide-sugar biosynthesis. Proteins placed by automatic annotation (unreviewed entries).

Sub-pathway: UDP-N-acetyl-alpha-D-glucosamine from N-acetyl-alpha-D-glucosamine 1-phosphate
Step 1 of 1: UDP-N-acetylglucosamine diphosphorylase (EC 2.7.7.23); glucosamine-1-phosphate N-acetyltransferase (EC 2.3.1.157). Genes: glmU (HNQ73_000446, A0A841K277)
  N-acetyl-alpha-D-glucosamine 1-phosphate + UTP + H(+) = UDP-N-acetyl-alpha-D-glucosamine + diphosphate [RHEA:13509]
  alpha-D-glucosamine 1-phosphate + acetyl-CoA = N-acetyl-alpha-D-glucosamine 1-phosphate + CoA + H(+) [RHEA:13725]
